Tricarboxylic acid cycle in Stenotrophobium rhamnosiphilum

Class: Carbohydrate metabolism. Proteins placed by automatic annotation (unreviewed entries).

Sub-pathway: isocitrate from oxaloacetate
Step 1 of 2: citrate synthase (unknown stereospecificity) (EC 2.3.3.16); citrate (Si)-synthase (EC 2.3.3.1). Genes: gltA (CJD38_07975, A0A2T5MGR7)
  oxaloacetate + acetyl-CoA + H2O = citrate + CoA + H(+) [RHEA:16845]
Step 1 of 2: citrate synthase (unknown stereospecificity) (EC 2.3.3.16); citrate (Si)-synthase (EC 2.3.3.1); 2-methylcitrate synthase (EC 2.3.3.5). Genes: CJD38_10325 (A0A2T5MGJ4)
  oxaloacetate + acetyl-CoA + H2O = citrate + CoA + H(+) [RHEA:16845]
  propanoyl-CoA + oxaloacetate + H2O = (2S,3S)-2-methylcitrate + CoA + H(+) [RHEA:23780]
Step 2 of 2: aconitate hydratase (EC 4.2.1.3). Genes: acnA (CJD38_04410, A0A2T5MH93)
  citrate = D-threo-isocitrate [RHEA:10336]
Step 2 of 2: aconitate hydratase (EC 4.2.1.3); 2-methylisocitrate dehydratase (EC 4.2.1.99). Genes: acnB (CJD38_04425, A0A2T5MH77)
  citrate = D-threo-isocitrate [RHEA:10336]
  (2S,3R)-3-hydroxybutane-1,2,3-tricarboxylate = 2-methyl-cis-aconitate + H2O [RHEA:17941]

Sub-pathway: succinate from succinyl-CoA (ligase route)
Step 1 of 1: succinate--CoA ligase (ADP-forming) (EC 6.2.1.5); succinate--CoA ligase (GDP-forming) (EC 6.2.1.4). Genes: sucC (CJD38_00875, A0A2T5MJF1), sucD (CJD38_00880, A0A2T5MJF6)
  succinate + ATP + CoA = succinyl-CoA + ADP + phosphate [RHEA:17661]
  GTP + succinate + CoA = succinyl-CoA + GDP + phosphate [RHEA:22120]

Sub-pathway: fumarate from succinate (eukaryal route)
Step 1 of 1: succinate dehydrogenase (EC 1.3.5.1). Genes: CJD38_01455 (A0A2T5MJR3)
  a quinone + succinate = fumarate + a quinol [RHEA:40523]

Sub-pathway: (S)-malate from fumarate
Step 1 of 1: fumarate hydratase (EC 4.2.1.2). Genes: aspA (CJD38_12740, A0A2T5MEZ3)
  (S)-malate = fumarate + H2O [RHEA:12460]

Not placed at a step:
Other members. Genes: sdhD (CJD38_01450, A0A2T5MJQ5)
